RNA biosynthesis > RNA polymerase III-dependent transcription > TFIIIc transcription factor complex
Tarenaya hassleriana, MapMan bin assignment (PLAZA 5.0)

Identifier: 15.4.4
Parent bin: RNA biosynthesis > RNA polymerase III-dependent transcription
Child terms with annotated genes: RNA biosynthesis > RNA polymerase III-dependent transcription > TFIIIc transcription factor complex > component TFC1/Tau95 (1); RNA biosynthesis > RNA polymerase III-dependent transcription > TFIIIc transcription factor complex > component TFC2/YY1 (1); RNA biosynthesis > RNA polymerase III-dependent transcription > TFIIIc transcription factor complex > promotor-binding component TFC3 (1); RNA biosynthesis > RNA polymerase III-dependent transcription > TFIIIc transcription factor complex > component TFC4/Tau131 (2); RNA biosynthesis > RNA polymerase III-dependent transcription > TFIIIc transcription factor complex > component TFC7/Tau55 (1)

RNA biosynthesis > RNA polymerase III-dependent transcription > TFIIIc transcription factor complex > component TFC1/Tau95 (1):
THA.LOC104814949

RNA biosynthesis > RNA polymerase III-dependent transcription > TFIIIc transcription factor complex > component TFC2/YY1 (1):
THA.LOC104801420

RNA biosynthesis > RNA polymerase III-dependent transcription > TFIIIc transcription factor complex > promotor-binding component TFC3 (1):
THA.LOC104813957

RNA biosynthesis > RNA polymerase III-dependent transcription > TFIIIc transcription factor complex > component TFC4/Tau131 (2):
- THA.LOC104800339
- THA.LOC104807542

RNA biosynthesis > RNA polymerase III-dependent transcription > TFIIIc transcription factor complex > component TFC7/Tau55 (1):
THA.LOC104815550
